A KEGG organism pathway
Organism: Emticicia oligotrophica (Prokaryotes > Bacteria > Bacteroidota > Emticicia)
Derived from the reference map by orthology, which does not show that the pathway is active here.
Only part of this genome's gene assignments is listed here.

Reactions
  Malonyl-CoA + Acyl-carrier protein => Malonyl-[acyl-carrier protein]. Malonyl-CoA + Acyl-carrier protein <=> CoA + Malonyl-[acyl-carrier protein] (R01626, EC 2.3.1.39). Catalysed by [acyl-carrier-protein] S-malonyltransferase: Emtol_1911.

Other genes on the map
  Emtol_1909: fatty acid desaturase type 2 [K03921; EC 1.14.19.2, 1.14.19.11, 1.14.19.26]

The pathway described above: Mycolic acid biosynthesis - Emticicia oligotrophica
KEGG pathway eol00074
Class: Metabolism > Lipid metabolism
